2-deoxy-D-ribose 1-phosphate degradation in Texcoconibacillus texcoconensis

Class: Carbohydrate degradation. Proteins placed by automatic annotation (unreviewed entries).

Sub-pathway: D-glyceraldehyde 3-phosphate and acetaldehyde from 2-deoxy-alpha-D-ribose 1-phosphate
Step 2 of 2: deoxyribose-phosphate aldolase (EC 4.1.2.4). Genes: deoC (HNQ41_001904, A0A840QQS0)
  2-deoxy-D-ribose 5-phosphate = D-glyceraldehyde 3-phosphate + acetaldehyde [RHEA:12821]
